A KEGG organism pathway
Organism: Polynucleobacter necessarius (Prokaryotes > Bacteria > Betaproteobacteria > Polynucleobacter)
Projected from a reference pathway through KEGG orthologs, so not all of it need apply to this organism.
Only part of this genome's gene assignments is listed here.

## Reaction sequence 1
Step 1: D-Fructose 6-phosphate <=> D-Mannose 6-phosphate. D-Mannose 6-phosphate <=> D-Fructose 6-phosphate (R00772, EC 5.3.1.8). Catalysed by mannose-1-phosphate guanylyltransferase / mannose-6-phosphate isomerase: Pnec_0330.
Step 2: D-Mannose 6-phosphate <=> D-Mannose 1-phosphate (R01818, EC 5.4.2.8). Catalysed by phosphomannomutase / phosphoglucomutase: Pnec_0781.
Step 3: D-Mannose 1-phosphate => GDP-mannose. GTP + D-Mannose 1-phosphate <=> Diphosphate + GDP-mannose (R00885, EC 2.7.7.13). Catalysed by mannose-1-phosphate guanylyltransferase / mannose-6-phosphate isomerase: Pnec_0330.

## Further reactions
  D-Fructose 1,6-bisphosphate => D-Fructose 6-phosphate. D-Fructose 1,6-bisphosphate + H2O <=> D-Fructose 6-phosphate + Orthophosphate (R00762, EC 3.1.3.11). Catalysed by fructose-1,6-bisphosphatase I: Pnec_1187.
  D-Fructose 1,6-bisphosphate <=> D-Glyceraldehyde 3-phosphate. D-Fructose 1,6-bisphosphate <=> Glycerone phosphate + D-Glyceraldehyde 3-phosphate (R01068, EC 4.1.2.13). Catalysed by fructose-bisphosphate aldolase, class II: Pnec_1530.
  D-Glyceraldehyde 3-phosphate <=> Glycerone phosphate (R01015, EC 5.3.1.1). Catalysed by triosephosphate isomerase (TIM): Pnec_0819.
  D-Fructose 1-phosphate <=> Glycerone phosphate + D-Glyceraldehyde (R02568, EC 4.1.2.13). Catalysed by fructose-bisphosphate aldolase, class II: Pnec_1530.
  D-Mannose => D-Mannose 6-phosphate. Protein N(pi)-phospho-L-histidine + D-Mannose <=> Protein histidine + D-Mannose 6-phosphate (R02630, EC 2.7.1.191). Catalysed by mannose PTS system EIIA component: Pnec_1658.

Name of this pathway: Fructose and mannose metabolism - Polynucleobacter necessarius
KEGG pathway pne00051
Class: Metabolism > Carbohydrate metabolism

## Modules complete in this genome
  GDP-Man biosynthesis, Fru-6P => GDP-Man (M01000)
